# RNA processing > RNA surveillance > exosome complex > associated co-factor activities

Organism: Utricularia gibba
Source: MapMan bin assignment (PLAZA 5.0)

RNA processing > RNA surveillance > exosome complex > associated co-factor activities > exoribonuclease (RRP6L) (2):
- unitig_22.g5158
- unitig_899.g15271

RNA processing > RNA surveillance > exosome complex > associated co-factor activities > exoribonuclease (Dis3/RRP44) (1):
unitig_747.g21786

RNA processing > RNA surveillance > exosome complex > associated co-factor activities > Nuclear Exosome Targeting (NEXT) activation complex (4):
- unitig_22.g6570
- unitig_22.g6848
- unitig_736.g22255
- unitig_749.g13869

RNA processing > RNA surveillance > exosome complex > associated co-factor activities > RNA degradation surveillance factor (SOP1) (1):
unitig_46.g18088

RNA processing > RNA surveillance > exosome complex > associated co-factor activities > poly(A) RNA polymerase (TRF4) (1):
- unitig_899.g15291

RNA processing > RNA surveillance > exosome complex > associated co-factor activities > SUPERKILLER (SKI) regulation complex (3):
unitig_21.g20433, unitig_899.g15248, unitig_699.g19288

RNA processing > RNA surveillance > exosome complex > associated co-factor activities > regulatory cofactor (RIPR) (1):
- unitig_46.g18247

Identifier: 16.4.1.2
Parent bin: RNA processing > RNA surveillance > exosome complex
Child terms with annotated genes: RNA processing > RNA surveillance > exosome complex > associated co-factor activities > exoribonuclease (RRP6L) (2); RNA processing > RNA surveillance > exosome complex > associated co-factor activities > exoribonuclease (Dis3/RRP44) (1); RNA processing > RNA surveillance > exosome complex > associated co-factor activities > Nuclear Exosome Targeting (NEXT) activation complex (4); RNA processing > RNA surveillance > exosome complex > associated co-factor activities > RNA degradation surveillance factor (SOP1) (1); RNA processing > RNA surveillance > exosome complex > associated co-factor activities > poly(A) RNA polymerase (TRF4) (1); RNA processing > RNA surveillance > exosome complex > associated co-factor activities > SUPERKILLER (SKI) regulation complex (3); RNA processing > RNA surveillance > exosome complex > associated co-factor activities > regulatory cofactor (RIPR) (1)
